# O-Antigen nucleotide sugar biosynthesis - Acidithiobacillus ferrooxidans ATCC 53993
KEGG pathway afe00541
Organism: Acidithiobacillus ferrooxidans ATCC 53993 (Prokaryotes > Bacteria > other Pseudomonadota > Acidithiobacillus)
Projected from a reference pathway through KEGG orthologs, so not all of it need apply to this organism.
Class: Metabolism > Glycan biosynthesis and metabolism

CMP-KDO biosynthesis, ribulose-5P => CMP-KDO (module M00063, complete in this genome)
1. D-Ribulose 5-phosphate <=> D-Arabinose 5-phosphate. D-Arabinose 5-phosphate <=> D-Ribulose 5-phosphate (R01530, EC 5.3.1.13). Catalysed by arabinose-5-phosphate isomerase: Lferr_2638.
2. D-Arabinose 5-phosphate => 3-Deoxy-D-manno-octulosonate 8-phosphate. 3-Deoxy-D-manno-octulosonate 8-phosphate + Orthophosphate <=> Phosphoenolpyruvate + D-Arabinose 5-phosphate + H2O (R03254, EC 2.5.1.55). Catalysed by 2-dehydro-3-deoxyphosphooctonate aldolase (KDO 8-P synthase): Lferr_0974.
3. 3-Deoxy-D-manno-octulosonate 8-phosphate => 3-Deoxy-D-manno-octulosonate. 3-Deoxy-D-manno-octulosonate 8-phosphate + H2O <=> 3-Deoxy-D-manno-octulosonate + Orthophosphate (R03350, EC 3.1.3.45). Catalysed by 3-deoxy-D-manno-octulosonate 8-phosphate phosphatase (KDO 8-P phosphatase): Lferr_2637.
4. 3-Deoxy-D-manno-octulosonate => CMP-3-deoxy-D-manno-octulosonate. CTP + 3-Deoxy-D-manno-octulosonate <=> Diphosphate + CMP-3-deoxy-D-manno-octulosonate (R03351, EC 2.7.7.38). Catalysed by 3-deoxy-manno-octulosonate cytidylyltransferase (CMP-KDO synthetase): Lferr_0651.

dTDP-L-Rha biosynthesis, Glc-1P => dTDP-L-Rha (module M00793, complete in this genome)
1. D-Glucose 1-phosphate => dTDP-glucose. dTTP + D-Glucose 1-phosphate <=> Diphosphate + dTDP-glucose (R02328, EC 2.7.7.24). Catalysed by glucose-1-phosphate thymidylyltransferase: Lferr_2893.
2. dTDP-glucose => dTDP-4-oxo-6-deoxy-D-glucose. dTDP-glucose <=> dTDP-4-oxo-6-deoxy-D-glucose + H2O (R06513, EC 4.2.1.46). Catalysed by dTDP-glucose 4,6-dehydratase: Lferr_0602.
3. dTDP-4-oxo-6-deoxy-D-glucose <=> dTDP-4-dehydro-beta-L-rhamnose (R06514, EC 5.1.3.13). Catalysed by dTDP-4-dehydrorhamnose 3,5-epimerase: Lferr_2892.
4. dTDP-4-dehydro-beta-L-rhamnose => dTDP-L-rhamnose. dTDP-L-rhamnose + NADP+ <=> dTDP-4-dehydro-beta-L-rhamnose + NADPH + H+ (R02777, EC 1.1.1.133). Catalysed by dTDP-4-dehydrorhamnose reductase: Lferr_0603.

GDP-D-Rha biosynthesis, GDP-Man => GDP-D-Rha (module M01018, complete in this genome)
1. GDP-mannose => GDP-4-dehydro-6-deoxy-D-mannose. GDP-mannose <=> GDP-4-dehydro-6-deoxy-D-mannose + H2O (R00888, EC 4.2.1.47). Catalysed by GDPmannose 4,6-dehydratase: Lferr_2592, Lferr_2890.
2. GDP-4-dehydro-6-deoxy-D-mannose => GDP-6-deoxy-D-mannose. GDP-6-deoxy-D-mannose + NAD+ <=> GDP-4-dehydro-6-deoxy-D-mannose + NADH + H+ (R03397, EC 1.1.1.281). Catalysed by GDP-4-dehydro-6-deoxy-D-mannose reductase: Lferr_2889. Alternatively: GDP-6-deoxy-D-mannose + NADP+ <=> GDP-4-dehydro-6-deoxy-D-mannose + NADPH + H+ (R03399, EC 1.1.1.281). Catalysed by GDP-4-dehydro-6-deoxy-D-mannose reductase: Lferr_2889.

ADP-LDmanHep biosynthesis, sedoheptulose-7P => ADP-LDmanHep (module M00064, partly present)
1. Sedoheptulose 7-phosphate <=> D-glycero-beta-D-manno-Heptose 7-phosphate (R05645, EC 5.3.1.28). Catalysed by D-sedoheptulose 7-phosphate isomerase: Lferr_0862.
2. D-glycero-beta-D-manno-Heptose 7-phosphate => D-glycero-beta-D-manno-Heptose 1,7-bisphosphate. ATP + D-glycero-beta-D-manno-Heptose 7-phosphate <=> ADP + D-glycero-beta-D-manno-Heptose 1,7-bisphosphate (R05646, EC 2.7.1.167). Catalysed by D-glycero-beta-D-manno-heptose-7-phosphate kinase: Lferr_1129.
3. D-glycero-beta-D-manno-Heptose 1,7-bisphosphate => D-glycero-beta-D-manno-Heptose 1-phosphate. D-glycero-beta-D-manno-Heptose 1,7-bisphosphate + H2O <=> D-glycero-beta-D-manno-Heptose 1-phosphate + Orthophosphate (R05647, EC 3.1.3.82). Catalysed by D-glycero-D-manno-heptose 1,7-bisphosphate phosphatase: Lferr_2211.
4. D-glycero-beta-D-manno-Heptose 1-phosphate => ADP-D-glycero-beta-D-manno-heptose. Reaction R05644. No gene is listed for this step.
5. ADP-D-glycero-beta-D-manno-heptose <=> ADP-L-glycero-beta-D-manno-heptose (R05176, EC 5.1.3.20). Catalysed by ADP-L-glycero-D-manno-heptose 6-epimerase: Lferr_1635.

GDP-DDmanHep biosynthesis, sedoheptulose-7P => GDP-DDmanHep (module M01028, partly present)
1. Sedoheptulose 7-phosphate <=> D-glycero-alpha-D-manno-Heptose 7-phosphate (R09769, EC 5.3.1.28). Catalysed by D-sedoheptulose 7-phosphate isomerase: Lferr_0862.
2. D-glycero-alpha-D-manno-Heptose 7-phosphate => D-glycero-alpha-D-manno-Heptose 1,7-bisphosphate. Reaction R09770. No gene is listed for this step.
3. D-glycero-alpha-D-manno-Heptose 1,7-bisphosphate => D-glycero-alpha-D-manno-Heptose 1-phosphate. D-glycero-alpha-D-manno-Heptose 1,7-bisphosphate + H2O <=> D-glycero-alpha-D-manno-Heptose 1-phosphate + Orthophosphate (R09771, EC 3.1.3.83). Catalysed by D-glycero-D-manno-heptose 1,7-bisphosphate phosphatase: Lferr_2211.
4. D-glycero-alpha-D-manno-Heptose 1-phosphate => GDP-D-glycero-alpha-D-manno-heptose. Reaction R09772. No gene is listed for this step.

Further reactions
- UDP-glucose => UDP-glucuronate. UDP-glucose + H2O + 2 NAD+ <=> UDP-glucuronate + 2 NADH + 2 H+ (R00286, EC 1.1.1.22). Catalysed by UDPglucose 6-dehydrogenase: Lferr_0769.
- CDP-4-dehydro-6-deoxy-D-glucose => CDP-4-dehydro-3,6-dideoxy-D-glucose. CDP-4-dehydro-3,6-dideoxy-D-glucose + NAD+ + H2O <=> CDP-4-dehydro-6-deoxy-D-glucose + NADH + H+ (R03391, EC 1.17.1.1). Catalysed by CDP-4-dehydro-6-deoxyglucose reductase, E3: Lferr_0428, Lferr_0984.
- CDP-4-dehydro-6-deoxy-D-glucose => CDP-4-dehydro-3,6-dideoxy-D-glucose. CDP-4-dehydro-3,6-dideoxy-D-glucose + NADP+ + H2O <=> CDP-4-dehydro-6-deoxy-D-glucose + NADPH + H+ (R03392, EC 1.17.1.1). Catalysed by CDP-4-dehydro-6-deoxyglucose reductase, E3: Lferr_0428, Lferr_0984.
- D-Mannose 1-phosphate <=> GDP-mannose. GTP + D-Mannose 1-phosphate <=> Diphosphate + GDP-mannose (R00885, EC 2.7.7.13). Catalysed by mannose-1-phosphate guanylyltransferase / mannose-6-phosphate isomerase: Lferr_2573, Lferr_2891.
- D-Glucose 1-phosphate <=> UDP-glucose. UTP + D-Glucose 1-phosphate <=> Diphosphate + UDP-glucose (R00289, EC 2.7.7.9). Catalysed by UTP--glucose-1-phosphate uridylyltransferase: Lferr_0606.
- N-Acetyl-alpha-D-glucosamine 1-phosphate => UDP-N-acetyl-alpha-D-glucosamine. UTP + N-Acetyl-alpha-D-glucosamine 1-phosphate <=> Diphosphate + UDP-N-acetyl-alpha-D-glucosamine (R00416, EC 2.7.7.23). Catalysed by bifunctional UDP-N-acetylglucosamine pyrophosphorylase / glucosamine-1-phosphate N-acetyltransferase: Lferr_2805.

Modules complete in this genome
- CMP-KDO biosynthesis, ribulose-5P => CMP-KDO (M00063)
- dTDP-L-Rha biosynthesis, Glc-1P => dTDP-L-Rha (M00793)
- GDP-D-Rha biosynthesis, GDP-Man => GDP-D-Rha (M01018)
